Organism: Allium sativum
Source: MapMan bin assignment (PLAZA 5.0)

Genes assigned to this bin (4):
Asa7G07448, Asa7G06698, Asa7G06172, Asa1G03464

MapMan bin: Cellular respiration > glycolysis > cytosolic glycolysis > pyruvate kinase
Identifier: 2.1.1.8
Parent bin: Cellular respiration > glycolysis > cytosolic glycolysis
